DUMP biosynthesis in Lysobacter arseniciresistens ZS79

Class: Pyrimidine metabolism. Proteins placed by automatic annotation (unreviewed entries).

Sub-pathway: dUMP from dCTP (dUTP route)
Step 1 of 2: dCTP deaminase (EC 3.5.4.13). Genes: dcd (N799_10035, A0A0A0F2X7)
  dCTP + H2O + H(+) = dUTP + NH4(+) [RHEA:22680]
Step 2 of 2: dUTP diphosphatase (EC 3.6.1.23). Genes: dut (N799_05115, A0A0A0F059)
  dUTP + H2O = dUMP + diphosphate + H(+) [RHEA:10248]
